EMBL GEMs Paenibacillus darwinianus Br: genome-scale metabolic model of Paenibacillus darwinianus Br
Built automatically with CarveMe from the RefSeq genome (Machado et al. 2018, PMID 30192979).

The model has 1316 reactions, 994 metabolites and 653 genes. Metabolites by compartment: cytosol 723, extracellular space 137, periplasm 134.
The model file names no subsystems; reactions are grouped by the subsystem or pathway that their identifiers have in BiGG, VMH, KEGG or MetaCyc, so a group may be only a fragment of its pathway.

Subsystems (reactions, genes):
- Exchange and demand reactions: 138, 0
- Glycerophospholipid metabolism: 105, 11
- Cell Envelope Biosynthesis: 88, 36
- Cofactor and Prosthetic Group Biosynthesis: 85, 83
- Nucleotide Salvage Pathway: 85, 51
- Transport, Inner Membrane: 83, 27
- Alternate Carbon Metabolism: 81, 69
- Transport, Outer Membrane Porin: 63, 2
- Transport: 58, 65
- Membrane Lipid Metabolism: 32, 14
- Arginine and proline metabolism: 26, 27
- Transport, extracellular: 23, 15
- Purine and Pyrimidine Biosynthesis: 20, 18
- Glycolysis / Gluconeogenesis: 20, 26
- Amino acids and related molecules: 20, 17
- Valine, leucine, and isoleucine metabolism: 19, 14
- Tyrosine, Tryptophan, and Phenylalanine Metabolism: 19, 24
- Methionine Metabolism: 17, 8
- Inorganic Ion Transport and Metabolism: 16, 12
- Threonine and Lysine Metabolism: 13, 13
- Reactions with no subsystem: 13, 11
- Murein Recycling: 12, 4
- Pentose phosphate pathway: 11, 8
- Citric Acid Cycle: 10, 13
- Cysteine Metabolism: 10, 10
- Oxidative Phosphorylation: 10, 14
- Amino Acid Metabolism: 9, 6
- Histidine metabolism: 8, 11
- Vitamins and Cofactor Biosynthesis: 8, 7
- Transport, Outer Membrane: 7, 2
- Glycine and Serine Metabolism: 7, 5
- Valine, leucine and isoleucine degradation: 7, 6
- PHAs Metabolism: 6, 1
- Pyruvate metabolism: 6, 3
- Alanine and Aspartate Metabolism: 6, 9
- Nitrogen metabolism: 6, 3
- Fatty acid synthesis: 6, 2
- Folate Metabolism: 6, 5
- Anaplerotic Reactions: 6, 9
- Lipids: 5, 5
- Coenzymes and prosthetic groups: 5, 4
- Glucan Metabolism: 5, 2
- Murein Biosynthesis: 5, 4
- Nucleotide Metabolism: 4, 4
- Carbohydrates and related molecules: 4, 5
- Methylglyoxal Metabolism: 4, 8
- 4 hydroxyphenylacetate catabolism: 4, 1
- Central Metabolism: 4, 5
- Nucleotides and nucleic acids: 4, 6
- NAD Metabolism: 4, 3
- Glycolysis: 3, 2
- Membrane bioenergetics: 3, 5
- Pyrimidine metabolism: 3, 3
- Pyrimidine catabolism: 3, 2
- Fatty acid activation: 3, 1
- Fatty Acid Metabolism: 3, 0
- Fructose and mannose metabolism: 3, 4
- Galactose metabolism: 3, 1
- Glutamate metabolism: 3, 5
- Glyoxylate Metabolism: 3, 3
- Mannan Metabolism: 3, 1
- Fatty Acid Degradation: 2, 2
- Nucleotides: 2, 2
- Glycerolipid metabolism: 2, 3
- Purine metabolism: 2, 3
- Sulfur metabolism: 2, 1
- Starch and sucrose metabolism: 2, 3
- Butanoate metabolism: 2, 3
- Cellulose Metabolism: 2, 1
- Secondary transporters: 2, 0
- Folate biosynthesis: 2, 2
- Riboflavin metabolism: 2, 3
- Energy Metabolism: 2, 0
- Glyoxylate and dicarboxylate metabolism: 2, 2
- Biomass and maintenance functions: 2, 3
- TCA cycle: 2, 4
- Gluconeogenesis: 2, 1
- Xylan Metabolism: 2, 1
- Tyrosine metabolism: 1, 0
- Vitamins & Cofactor Biosynthesis: 1, 1
- Propanoate metabolism: 1, 1
- Transport of unknown mechanism: 1, 0
- Purine metabolism (De novo): 1, 2
- Other Amino Acid Metabolism: 1, 1
- beta-Alanine metabolism: 1, 0
- UTP/CTP de novo Synthesis: 1, 1
- Methane metabolism: 1, 2
- Phosphate and sulfur: 1, 0
- Photosynthesis: 1, 0
- Respiratory chain: 1, 0
- Glycine, serine and threonine metabolism: 1, 0
- One carbon pool by folate: 1, 0
- Calvin cycle/Pentose phosphate pathway: 1, 1
- Glutathione metabolism: 1, 1
- Putative Transporters: 1, 0
- Fatty acid elongation: 1, 2
- Channel-type facilitator: 1, 5
- Laminarine Metabolism: 1, 1
- 1 2 Propanediol Catabolism: 1, 1
- Inositol Metabolism: 1, 1
- Nitrite metabolism: 1, 1
- Respiration: 1, 1
- Starch metabolism: 1, 1
- Raffinose Metabolism: 1, 1
- Alternate Carbon source: 1, 1
- Pentose and glucuronate interconversions: 1, 1
- Glycogen and sucrose metabolism: 1, 0
- Alanine, aspartate and glutamate metabolism: 1, 0
- SUCC transport: 1, 1
- Lipopolysaccharide biosynthesis: 1, 1
- Cofactor and Prosthetic Group Metabolism: 1, 2
- Nucleotide interconversion: 1, 0
- Tryptophan metabolism: 1, 2
- Aminosugar metabolism: 1, 2

Biomass reaction Biomass reaction: 0.000215957 10-Formyltetrahydrofolate + 0.497466 L-Alanine + 0.000215957 S-Adenosyl-L-methionine + 0.286451 L-Arginine + 0.233442 L-Asparagine + 0.233442 L-Aspartate + 52.4155 ATP + 0.00504062 Calcium + 0.00504062 Chloride + 0.000557809 Coenzyme A + 9.68419e-05 Co2+ + 0.129292 CTP + 0.000686609 Cu2+ + 0.0886878 L-Cysteine + 0.0253397 DATP + 0.0261638 DCTP + 0.0261638 DGTP + 0.0253397 DTTP + 0.000215957 Flavin adenine dinucleotide oxidized + 0.00650293 Fe2+ + 0.00756142 Fe3+ + 0.254849 L-Glutamine + 0.254849 L-Glutamate + 0.59329 Glycine + 0.208303 GTP + 47.0666 H2O + 0.0917461 L-Histidine + 0.281354 L-Isoleucine + 0.189029 Potassium + 0.436303 L-Leucine + 0.332324 L-Lysine + 0.148832 L-Methionine + 0.00840103 Magnesium + 0.000215957 5,10-Methylenetetrahydrofolate + 0.000669178 Mn2+ + 9.68419e-05 Menaquinol 8 + 0.00177318 Nicotinamide adenine dinucleotide + 0.000432883 Nicotinamide adenine dinucleotide phosphate + 0.179414 L-Phenylalanine + 0.214074 L-Proline + 0.000215957 Pyridoxal 5'-phosphate + 0.000215957 Riboflavin + 0.208977 L-Serine + 0.004201 Sulfate + 0.000215957 5,6,7,8-Tetrahydrofolate + 0.000215957 Thiamine diphosphate + 0.245675 L-Threonine + 0.0550478 L-Tryptophan + 0.133541 L-Tyrosine + 0.0968419 Undecaprenyl-diphospho-N-acetylmuramoyl-(N-acetylglucosamine)-L-ala-D-glu-meso-2,6-diaminopimeloyl-D-ala-D-ala + 0.139553 UTP + 0.409798 L-Valine + 0.000330231 Zinc => 52.2462 ADP + 52.2462 H+ + 52.242 Phosphate + 0.749462 Diphosphate